Phosphotransferase system (PTS) - Caldicellulosiruptor naganoensis
KEGG pathway cnag02060
Organism: Caldicellulosiruptor naganoensis (Prokaryotes > Bacteria > other Bacillota > Caldicellulosiruptor)
Projected from a reference pathway through KEGG orthologs, so not all of it need apply to this organism.
Only part of this genome's gene assignments is listed here.
Class: Environmental Information Processing > Membrane transport

[Interactions and regulation (reference wiring, genes placed by orthology)]
* pfkB is linked to beta-D-Fructose 1,6-bisphosphate (relation type not given).

[Genes]
* pfkB (OTJ99_000177): 1-phosphofructokinase [K00882; EC 2.7.1.56]
* OTJ99_000179: fructose-specific PTS transporter subunit EIIC [K02770; EC 2.7.1.202]
* ptsP (OTJ99_000181): phosphoenolpyruvate--protein phosphotransferase [K08483; EC 2.7.3.9]
